Glycine cleavage in Candidatus Nitrosymbiomonas proteolyticus

Genome GCA_017347465.1 (Other_Bacteria); 5 of 5 orthologous groups present.

- GcvP1, Glycine cleavage system protein P (pyridoxal-binding), N-terminal domain (COG0403; EC 1.4.4.2): NPRO_16510 (BBO24056.1, 449 aa)
  N(6)-[(R)-lipoyl]-L-lysyl-[glycine-cleavage complex H protein] + glycine + H(+) = N(6)-[(R)-S(8)-aminomethyldihydrolipoyl]-L-lysyl-[glycine-cleavage complex H protein] + CO2
- GcvP2, Glycine cleavage system protein P (pyridoxal-binding), C-terminal domain (COG1003; EC 1.4.4.2): NPRO_16640 (BBO24069.1, 502 aa)
  N(6)-[(R)-lipoyl]-L-lysyl-[glycine-cleavage complex H protein] + glycine + H(+) = N(6)-[(R)-S(8)-aminomethyldihydrolipoyl]-L-lysyl-[glycine-cleavage complex H protein] + CO2
- GcvT, Glycine cleavage system protein T (aminomethyltransferase) (COG0404; EC 2.1.2.10): NPRO_23450 (BBO24750.1, 359 aa)
  N(6)-[(R)-S(8)-aminomethyldihydrolipoyl]-L-lysyl-[protein] + (6S)-5,6,7,8-tetrahydrofolate = N(6)-[(R)-dihydrolipoyl]-L-lysyl-[protein] + (6R)-5,10-methylene-5,6,7,8-tetrahydrofolate + NH4(+)
- GcvH, Glycine cleavage system protein H (lipoate-binding) (COG0509): NPRO_16500 (BBO24055.1, 126 aa)
- Lpd, Dihydrolipoyl dehydrogenase (COG1249; EC 1.8.1.4): NPRO_03600 (BBO22765.1, 492 aa)
  N(6)-[(R)-dihydrolipoyl]-L-lysyl-[protein] + NAD(+) = N(6)-[(R)-lipoyl]-L-lysyl-[protein] + NADH + H(+)
